# Multi-process regulation > RAM (Regulation of Ace2 and Morphogenesis) signalling > NDR-activator component (MOB1/2)

Organism: Magnolia biondii
Source: MapMan bin assignment (PLAZA 5.0)

Genes assigned to this bin (1):
- MBI19_g11830_MAGBIO

Identifier: 27.12.2
Parent bin: Multi-process regulation > RAM (Regulation of Ace2 and Morphogenesis) signalling
